Heme O biosynthesis in Affinirhizobium straminoryzae

Class: Porphyrin-containing compound metabolism. Proteins placed by automatic annotation (unreviewed entries).

Sub-pathway: heme O from protoheme
Step 1 of 1: heme o synthase (EC 2.5.1.141). Genes: ctaB (FNA46_09540, A0A549TBV7)
  heme b + (2E,6E)-farnesyl diphosphate + H2O = Fe(II)-heme o + diphosphate [RHEA:28070]
